A KEGG organism pathway
Organism: Kushneria marisflavi (Prokaryotes > Bacteria > other Gammaproteobacteria > Kushneria)
Projected from a reference pathway through KEGG orthologs, so not all of it need apply to this organism.

Reaction sequence 1 (genes listed for only part of it):
Step 1: D-Glucose 1-phosphate => dTDP-glucose. dTTP + D-Glucose 1-phosphate <=> Diphosphate + dTDP-glucose (R02328, EC 2.7.7.24). Catalysed by glucose-1-phosphate thymidylyltransferase: B9H00_03010.
Step 2: dTDP-glucose => dTDP-4-oxo-6-deoxy-D-glucose. dTDP-glucose <=> dTDP-4-oxo-6-deoxy-D-glucose + H2O (R06513, EC 4.2.1.46). Catalysed by dTDP-glucose 4,6-dehydratase: B9H00_03015.
Step 3: dTDP-4-oxo-6-deoxy-D-glucose => dTDP-4-dehydro-beta-L-rhamnose. Reaction R06514. No gene is listed for this step.
Step 4: dTDP-4-dehydro-beta-L-rhamnose => dTDP-L-rhamnose. dTDP-L-rhamnose + NADP+ <=> dTDP-4-dehydro-beta-L-rhamnose + NADPH + H+ (R02777, EC 1.1.1.133). Catalysed by dTDP-4-dehydrorhamnose reductase: B9H00_11670.

Further reactions:
  UDP-glucose => UDP-glucuronate. UDP-glucose + H2O + 2 NAD+ <=> UDP-glucuronate + 2 NADH + 2 H+ (R00286, EC 1.1.1.22). Catalysed by UDPglucose 6-dehydrogenase: B9H00_10110, B9H00_00190.
  CDP-4-dehydro-6-deoxy-D-glucose => CDP-4-dehydro-3,6-dideoxy-D-glucose. CDP-4-dehydro-3,6-dideoxy-D-glucose + NAD+ + H2O <=> CDP-4-dehydro-6-deoxy-D-glucose + NADH + H+ (R03391, EC 1.17.1.1). Catalysed by CDP-4-dehydro-6-deoxyglucose reductase, E3: B9H00_12555.
  CDP-4-dehydro-6-deoxy-D-glucose => CDP-4-dehydro-3,6-dideoxy-D-glucose. CDP-4-dehydro-3,6-dideoxy-D-glucose + NADP+ + H2O <=> CDP-4-dehydro-6-deoxy-D-glucose + NADPH + H+ (R03392, EC 1.17.1.1). Catalysed by CDP-4-dehydro-6-deoxyglucose reductase, E3: B9H00_12555.
  D-Glucose 1-phosphate <=> UDP-glucose. UTP + D-Glucose 1-phosphate <=> Diphosphate + UDP-glucose (R00289, EC 2.7.7.9). Catalysed by UTP--glucose-1-phosphate uridylyltransferase: B9H00_00185.
  N-Acetyl-alpha-D-glucosamine 1-phosphate => UDP-N-acetyl-alpha-D-glucosamine. UTP + N-Acetyl-alpha-D-glucosamine 1-phosphate <=> Diphosphate + UDP-N-acetyl-alpha-D-glucosamine (R00416, EC 2.7.7.23). Catalysed by bifunctional UDP-N-acetylglucosamine pyrophosphorylase / glucosamine-1-phosphate N-acetyltransferase: B9H00_09475.

Other genes on the map:
  B9H00_16540: UDP-glucose 4-epimerase GalE [K01784; EC 5.1.3.2]
  B9H00_06235: protein CapI [K08679; EC 5.1.3.6]

The pathway described above: O-Antigen nucleotide sugar biosynthesis - Kushneria marisflavi
KEGG pathway kma00541
Class: Metabolism > Glycan biosynthesis and metabolism

Modules complete in this genome:
  CMP-KDO biosynthesis, ribulose-5P => CMP-KDO (M00063)
  ADP-LDmanHep biosynthesis, sedoheptulose-7P => ADP-LDmanHep (M00064)
